Homologous recombination - Kwoniella bestiolae
KEGG pathway kbi03440
Organism: Kwoniella bestiolae (Eukaryotes > Fungi > Basidiomycetes > Tremellomycetes)
The steps and any description are KEGG's general ones. This genome's genes are matched to them by orthology.
Class: Genetic Information Processing > Replication and repair

Interactions and regulation (reference wiring, genes placed by orthology)
Key: -> activation, -| inhibition, => induced expression, =| repressed expression, --- binding, -+- dissociation, ..> indirect effect, -/- lost interaction, ... state change.
I302_107002 --- I302_108658
I302_109002 --- I302_107064

Genes
I302_104787 (30213543): (RefSeq) uncharacterized protein [K02209; EC 5.6.2.3]
I302_101567 (30204649): (RefSeq) uncharacterized protein [K02210; EC 5.6.2.3]
I302_102635 (30205723): (RefSeq) uncharacterized protein [K02212; EC 5.6.2.3]
I302_108920 (30212460): (RefSeq) uncharacterized protein [K02216; EC 2.7.11.1]
I302_103769 (30206872): (RefSeq) uncharacterized protein [K02327; EC 2.7.7.7]
I302_105429 (30213109): DNA polymerase delta subunit 2 [K02328]
I302_107318 (30211346): (RefSeq) uncharacterized protein [K02540; EC 5.6.2.3]
I302_105615 (30209133): (RefSeq) uncharacterized protein [K02541; EC 5.6.2.3]
I302_104879 (30213449): (RefSeq) uncharacterized protein [K02542; EC 5.6.2.3]
I302_104769 (30213560): (RefSeq) uncharacterized protein [K02830; EC 3.1.11.2]
I302_100434 (30208209): (RefSeq) uncharacterized protein [K03165; EC 5.6.2.1]
I302_102481 (30205570): DNA polymerase delta subunit 3 [K03504]
I302_101734 (30204809): DNA polymerase delta subunit 4 [K03505]
I302_102144 (30205232): (RefSeq) uncharacterized protein [K03657; EC 5.6.2.4]
I302_102777 (30205870): DNA repair protein RAD51 [K04482]
I302_104107 (30207214): DNA repair protein RAD51 [K04482]
I302_101374 (30204456): (RefSeq) uncharacterized protein [K04728; EC 2.7.11.1]
I302_107608 (30211050): (RefSeq) uncharacterized protein [K06640; EC 2.7.11.1]
I302_104886 (30213442): cell cycle checkpoint protein [K06662]
I302_106606 (30210532): replication factor A1 [K07466]
I302_107799 (30210860): DNA mismatch repair protein MLH1 [K08734]
I302_103516 (30206616): DNA mismatch repair protein MSH6 [K08737]
I302_109002 (30212542): breast cancer 2 susceptibility protein [K08775]
I302_104932 (30213396): crossover junction endonuclease MUS81 [K08991; EC 3.1.22.-]
I302_107730 (30210930): (RefSeq) ubiquitin-conjugating enzyme E2 N [K10580; EC 2.3.2.23]
I302_101685 (30204761): (RefSeq) DNA repair protein rad18 [K10627; EC 2.3.2.27]
I302_101415 (30204496): ubiquitin-conjugating enzyme E2 variant [K10704]
I302_105088 (30212775): replication factor A3 [K10740]
I302_107706 (30210954): (RefSeq) uncharacterized protein [K10742; EC 5.6.2.3, 3.1.-.-]
I302_105496 (30213177): exonuclease 1 [K10746; EC 3.1.-.-]
I302_108229 (30211805): (RefSeq) uncharacterized protein [K10747; EC 6.5.1.1, 6.5.1.6, 6.5.1.7]
I302_108658 (30212193): double-strand break repair protein MRE11 [K10865]
I302_107002 (30210135): DNA repair protein RAD50 [K10866; EC 3.6.-.-]
I302_106084 (30209609): RAD51-like protein 2 [K10870]
I302_106695 (30210442): DNA repair and recombination protein RAD54 and RAD54-like protein [K10875; EC 5.6.2.-]
I302_104188 (30207295): DNA repair and recombination protein RAD54B [K10877; EC 5.6.2.-]
I302_107064 (30210070): 26 proteasome complex subunit DSS1 [K10881]
I302_104171 (30207278): (RefSeq) uncharacterized protein [K10901; EC 5.6.2.4]
I302_105279 (30212966): (RefSeq) uncharacterized protein [K10901; EC 5.6.2.4]
I302_103478 (30206578): HUS1 checkpoint protein [K10903]
I302_103679 (30206783): DNA repair protein RAD57 [K10958]
I302_107569 (30211090): RecQ-mediated genome instability protein 1 [K10990]
I302_108692 (30212227): (RefSeq) uncharacterized protein [K10994; EC 3.1.11.2]
I302_103640 (30206744): histone H2A [K11251]
I302_105481 (30213162): histone H2A [K11251]
I302_105483 (30213164): histone H2A [K11251]
I302_100374 (30208147): sister chromatid cohesion protein PDS5 [K11267]
I302_102127 (30205215): histone H1/5 [K11275]
I302_102638 (30205726): (RefSeq) uncharacterized protein [K14635; EC 5.6.2.4]
I302_102744 (30205836): (RefSeq) uncharacterized protein [K15255; EC 5.6.2.3]
I302_108600 (30212137): (RefSeq) uncharacterized protein [K15255; EC 5.6.2.3]
I302_105296 (30212983): holliday junction resolvase GEN1/YEN1 [K15338; EC 3.1.-.-]
I302_106607 (30210531): E3 SUMO-protein ligase NSE2 [K22756; EC 2.3.2.-]
I302_106545 (30210592): structural maintenance of chromosomes protein 5 [K22803]
I302_104069 (30207173): (RefSeq) uncharacterized protein [K22817; EC 2.3.2.27]
I302_108659 (30212194): non-structural maintenance of chromosomes element 4 [K22825]
